Monofunctional C1-tetrahydrofolate synthase, mitochondrial (C-1-tetrahydrofolate synthase, cytoplasmic, pug, UniProt Q8T0P2)

Organism: Drosophila melanogaster
EC: 1.5.1.5; 3.5.4.9; 6.3.4.3
Copies in the complex: 2

Reactions catalysed
Adenosine triphosphate + Tetrahydrofolic acid + Formic acid => Adenosine diphosphate + 10-Formyltetrahydrofolate + Phosphate